Organism: Mycobacterium intracellulare ATCC 13950. Proteins placed by automatic annotation (unreviewed entries).

Sub-pathway: D-glyceraldehyde 3-phosphate and acetaldehyde from 2-deoxy-alpha-D-ribose 1-phosphate
Step 2 of 2: deoxyribose-phosphate aldolase (EC 4.1.2.4). Genes: deoC (OCU_45370, H8ITK2)
  2-deoxy-D-ribose 5-phosphate = D-glyceraldehyde 3-phosphate + acetaldehyde [RHEA:12821]

Pathway: 2-deoxy-D-ribose 1-phosphate degradation (carbohydrate degradation) in Mycobacterium intracellulare ATCC 13950.
